L-tryptophan biosynthesis in Antricoccus suffuscus

Class: Amino-acid biosynthesis. Proteins placed by automatic annotation (unreviewed entries).

Sub-pathway: L-tryptophan from chorismate
Step 1 of 5: anthranilate synthase (EC 4.1.3.27). Genes: trpE (CLV47_12733, A0A2T0Z5R0)
  chorismate + L-glutamine = anthranilate + pyruvate + L-glutamate + H(+) [RHEA:21732]
Step 2 of 5: anthranilate phosphoribosyltransferase (EC 2.4.2.18). Genes: trpD (CLV47_11088, A0A2T0ZYC8)
  N-(5-phospho-beta-D-ribosyl)anthranilate + diphosphate = 5-phospho-alpha-D-ribose 1-diphosphate + anthranilate [RHEA:11768]
Step 4 of 5: indole-3-glycerol-phosphate synthase (EC 4.1.1.48). Genes: trpC (CLV47_12736, A0A2T0Z5S2)
  1-(2-carboxyphenylamino)-1-deoxy-D-ribulose 5-phosphate + H(+) = (1S,2R)-1-C-(indol-3-yl)glycerol 3-phosphate + CO2 + H2O [RHEA:23476]
Step 5 of 5: tryptophan synthase (EC 4.2.1.20). Genes: trpB (CLV47_12737, A0A2T0Z5R3), trpA (CLV47_12738, A0A2T0Z5V3)
  (1S,2R)-1-C-(indol-3-yl)glycerol 3-phosphate + L-serine = D-glyceraldehyde 3-phosphate + L-tryptophan + H2O [RHEA:10532]
